DTDP-L-rhamnose biosynthesis in Thermodesulfobacterium commune DSM 2178

Class: Carbohydrate biosynthesis. Proteins placed by automatic annotation (unreviewed entries).

Member: dTDP-4-dehydrorhamnose 3,5-epimerase (EC 5.1.3.13). Genes: HL41_06425 (A0A075WU27)
  dTDP-4-dehydro-6-deoxy-alpha-D-glucose = dTDP-4-dehydro-beta-L-rhamnose [RHEA:16969]
Member: dTDP-4-dehydrorhamnose reductase (EC 1.1.1.133). Genes: HL41_06415 (A0A075WSX3)
  dTDP-beta-L-rhamnose + NADP(+) = dTDP-4-dehydro-beta-L-rhamnose + NADPH + H(+) [RHEA:21796]
